RNA processing > messenger ribonucleoparticle (mRNP) export > TREX/THO mRNP trafficking complex > mRNA export adaptor activities > mRNA-binding adaptor (ALY/Tho4)
Chara braunii, MapMan bin assignment (PLAZA 5.0)

Identifier: 16.10.1.2.1
Parent bin: RNA processing > messenger ribonucleoparticle (mRNP) export > TREX/THO mRNP trafficking complex > mRNA export adaptor activities

Genes assigned to this bin (1):
- CBR_g28521
